LOC107407281 targets
Ziziphus jujuba, PlantRegMap

Product: transcription factor bHLH78
Method: promoter scan with the factor's binding motif, no further support

Genes with the motif in their promoter (588):
LOC107403272, LOC107403307, LOC107403327, LOC107403330, LOC107403465, LOC107403495, LOC107403498, LOC107403598, LOC107403682, LOC107403721, LOC107403781, LOC107403851, LOC107403867, LOC107403880, LOC107403945, LOC107403964, LOC107404016, LOC107404029, LOC107404075, LOC107404095, LOC107404170, LOC107404210, LOC107404396, LOC107404452, LOC107404467,
LOC107404468, LOC107404485, LOC107404498, LOC107404725, LOC107404731, LOC107404734, LOC107404735, LOC107404825, LOC107404826, LOC107404864, LOC107404940, LOC107404946, LOC107404981, LOC107404996, LOC107405023, LOC107405139, LOC107405167, LOC107405181, LOC107405209, LOC107405215, LOC107405218, LOC107405289, LOC107405322, LOC107405512, LOC107405513,
LOC107405543, LOC107405573, LOC107405601, LOC107405604, LOC107405605, LOC107405634, LOC107405716, LOC107405738, LOC107405750, LOC107405783, LOC107405791, LOC107405846, LOC107405859, LOC107405895, LOC107405940, LOC107406006, LOC107406010, LOC107406023, LOC107406054, LOC107406108, LOC107406212, LOC107406307, LOC107406308, LOC107406408, LOC107406411,
LOC107406428, LOC107406429, LOC107406665, LOC107406690, LOC107406771, LOC107406807, LOC107406832, LOC107406836, LOC107406841, LOC107406847, LOC107406891, LOC107406987, LOC107406991, LOC107407127, LOC107407160, LOC107407352, LOC107407493, LOC107407620, LOC107407621, LOC107407622, LOC107407728, LOC107407791, LOC107407921, LOC107407972, LOC107408072,
LOC107408095, LOC107408113, LOC107408119, LOC107408170, LOC107408212, LOC107408267, LOC107408319, LOC107408375, LOC107408377, LOC107408390, LOC107408391, LOC107408545, LOC107408632, LOC107408670, LOC107408917, LOC107408930, LOC107408971, LOC107409085, LOC107409209, LOC107409300, LOC107409317, LOC107409498, LOC107409503, LOC107409543, LOC107409828,
LOC107409874, LOC107409919, LOC107410010, LOC107410070, LOC107410225, LOC107410233, LOC107410237, LOC107410316, LOC107410320, LOC107410605, LOC107410613, LOC107410717, LOC107410870, LOC107410950, LOC107410957, LOC107411035, LOC107411091, LOC107411166, LOC107411179, LOC107411204, LOC107411237, LOC107411242, LOC107411293, LOC107411404, LOC107411510,
LOC107411562, LOC107411573, LOC107412117, LOC107412168, LOC107412206, LOC107412248, LOC107412253, LOC107412370, LOC107412376, LOC107412404, LOC107412458, LOC107412467, LOC107412534, LOC107412539, LOC107412569, LOC107412575, LOC107412581, LOC107412602, LOC107412655, LOC107412659, LOC107412714, LOC107412759, LOC107412771, LOC107412774, LOC107412789,
LOC107412875, LOC107412899, LOC107412954, LOC107412989, LOC107413048, LOC107413201, LOC107413279, LOC107413299, LOC107413306, LOC107413368, LOC107413515, LOC107413531, LOC107413585, LOC107413677, LOC107413680, LOC107413731, LOC107413763, LOC107413806, LOC107413852, LOC107413980, LOC107414013, LOC107414260, LOC107414310, LOC107414332, LOC107414452,
LOC107414475, LOC107414509, LOC107414533, LOC107414589, LOC107414605, LOC107414651, LOC107414668, LOC107414871, LOC107414880, LOC107414963, LOC107415033, LOC107415056, LOC107415076, LOC107415167, LOC107415214, LOC107415223, LOC107415289, LOC107415291, LOC107415302, LOC107415333, LOC107415403, LOC107415435, LOC107415438, LOC107415462, LOC107415473,
LOC107415531, LOC107415591, LOC107415667, LOC107415761, LOC107415774, LOC107415789, LOC107415796, LOC107415804, LOC107415827, LOC107415844, LOC107416120, LOC107416368, LOC107416392, LOC107416548, LOC107416562, LOC107416575, LOC107416611, LOC107416730, LOC107416790, LOC107416869, LOC107416949, LOC107416985, LOC107417013, LOC107417017, LOC107417028,
LOC107417069, LOC107417252, LOC107417460, LOC107417461, LOC107417486, LOC107417558, LOC107417593, LOC107417626, LOC107417666, LOC107417713, LOC107417843, LOC107417874, LOC107417913, LOC107417915, LOC107417919, LOC107417926, LOC107417933, LOC107418000, LOC107418227, LOC107418249, LOC107418290, LOC107418311, LOC107418422, LOC107418452, LOC107418503,
LOC107418550, LOC107418611, LOC107418656, LOC107418882, LOC107418893, LOC107418907, LOC107418916, LOC107418968, LOC107419020, LOC107419060, LOC107419143, LOC107419144, LOC107419227, LOC107419231, LOC107419263, LOC107419287, LOC107419333, LOC107419400, LOC107419564, LOC107419567, LOC107419591, LOC107419648, LOC107419707, LOC107419746, LOC107419781,
LOC107419852, LOC107419945, LOC107419994, LOC107420015, LOC107420053, LOC107420056, LOC107420076, LOC107420213, LOC107420327, LOC107420370, LOC107420395, LOC107420399, LOC107420431, LOC107420587, LOC107420602, LOC107420640, LOC107420681, LOC107420757, LOC107420782, LOC107420835, LOC107420905, LOC107420954, LOC107421155, LOC107421174, LOC107421196,
LOC107421261, LOC107421363, LOC107421419, LOC107421468, LOC107421592, LOC107421608, LOC107421631, LOC107421728, LOC107421782, LOC107422197, LOC107422253, LOC107422278, LOC107422331, LOC107422508, LOC107422577, LOC107422617, LOC107422622, LOC107422674, LOC107422686, LOC107422700, LOC107422741, LOC107422832, LOC107422853, LOC107422945, LOC107422955,
LOC107423038, LOC107423053, LOC107423136, LOC107423161, LOC107423187, LOC107423330, LOC107423543, LOC107423651, LOC107423851, LOC107423857, LOC107423911, LOC107423936, LOC107423972, LOC107424042, LOC107424080, LOC107424085, LOC107424129, LOC107424403, LOC107424428, LOC107424430, LOC107424446, LOC107424448, LOC107424460, LOC107424463, LOC107424464,
LOC107424493, LOC107424494, LOC107424579, LOC107424610, LOC107424615, LOC107424616, LOC107424632, LOC107424919, LOC107424970, LOC107424981, LOC107424999, LOC107425010, LOC107425039, LOC107425142, LOC107425161, LOC107425194, LOC107425227, LOC107425252, LOC107425256, LOC107425301, LOC107425305, LOC107425327, LOC107425682, LOC107425713, LOC107425717,
LOC107425719, LOC107425741, LOC107425748, LOC107425804, LOC107425843, LOC107425845, LOC107425866, LOC107425888, LOC107425953, LOC107425955, LOC107426054, LOC107426111, LOC107426153, LOC107426169, LOC107426220, LOC107426381, LOC107426449, LOC107426498, LOC107426606, LOC107426610, LOC107426623, LOC107426704, LOC107426715, LOC107426738, LOC107426824,
LOC107427016, LOC107427018, LOC107427026, LOC107427060, LOC107427154, LOC107427351, LOC107427492, LOC107427573, LOC107427577, LOC107427611, LOC107427818, LOC107427862, LOC107427910, LOC107427964, LOC107428030, LOC107428042, LOC107428080, LOC107428081, LOC107428167, LOC107428193, LOC107428249, LOC107428313, LOC107428369, LOC107428677, LOC107428719,
LOC107428910, LOC107428932, LOC107428985, LOC107429019, LOC107429176, LOC107429241, LOC107429340, LOC107429342, LOC107429361, LOC107429385, LOC107429435, LOC107429440, LOC107429533, LOC107429559, LOC107429592, LOC107429596, LOC107429605, LOC107429606, LOC107429677, LOC107429757, LOC107429826, LOC107429879, LOC107429927, LOC107430063, LOC107430067,
LOC107430197, LOC107430309, LOC107430400, LOC107430410, LOC107430412, LOC107430463, LOC107430487, LOC107430676, LOC107430868, LOC107430880, LOC107430889, LOC107430962, LOC107430989, LOC107431041, LOC107431072, LOC107431106, LOC107431219, LOC107431312, LOC107431314, LOC107431317, LOC107431355, LOC107431363, LOC107431371, LOC107431419, LOC107431420,
LOC107431571, LOC107431610, LOC107431643, LOC107431679, LOC107431738, LOC107431786, LOC107431922, LOC107431934, LOC107431945, LOC107431947, LOC107432016, LOC107432061, LOC107432076, LOC107432130, LOC107432155, LOC107432177, LOC107432178, LOC107432272, LOC107432309, LOC107432369, LOC107432546, LOC107432559, LOC107432576, LOC107432603, LOC107432722,
LOC107432757, LOC107432767, LOC107432801, LOC107432802, LOC107432821, LOC107433061, LOC107433131, LOC107433170, LOC107433215, LOC107433368, LOC107433396, LOC107433593, LOC107433611, LOC107433698, LOC107433737, LOC107433798, LOC107433840, LOC107433859, LOC107433860, LOC107433937, LOC107433973, LOC107433998, LOC107434109, LOC107434118, LOC107434271,
LOC107434322, LOC107434397, LOC107434409, LOC107434440, LOC107434460, LOC107434461, LOC107434472, LOC107434499, LOC107434500, LOC107434512, LOC107434627, LOC107434701, LOC107434703, LOC107434704, LOC107434715, LOC107434766, LOC107434871, LOC107434886, LOC107434926, LOC107435007, LOC107435027, LOC107435044, LOC107435096, LOC107435115, LOC107435126,
LOC107435127, LOC107435131, LOC107435288, LOC107435297, LOC107435387, LOC107435409, LOC107435430, LOC107435515, LOC107435561, LOC107435596, LOC107435774, LOC107435943, TRNAI-AAU
